One subsystem of Gut microbiome atlas model msp_0424, a genome-scale metabolic model of unclassified Christensenellaceae-Catabacteriaceae (metagenomic species pangenome msp_0424): 19 reactions.
The model file names no subsystems; reactions are grouped by the subsystem or pathway that their identifiers have in BiGG, VMH, KEGG or MetaCyc, so a group may be only a fragment of its pathway.

- ATP + Acetyl-CoA + H2CO3 <=> ADP + Phosphate + H+ + Malonyl-CoA in the cytosol. Acetyl-CoA:carbon-dioxide ligase (ADP-forming) (EC 6.4.1.2), no gene assigned.
- Malonyl-CoA + ACP <=> CoA + Malonyl-acyl-carrierprotein- in the cytosol. malonyl-ACP:[acyl-carrier-protein] transferase (EC 2.3.1.0, 2.3.1.39, 2.3.1.85, 2.3.1.86), no gene assigned.
- ATP + CoA + H+ + Palmitate => PPi + AMP + Palmitoyl-CoA in the cytosol. Palmitate:CoA ligase (AMP-forming) (EC 6.2.1.3), no gene assigned.
- (R)-3-Hydroxybutanoyl-[acyl-carrier protein] <=> H2O + But-2-enoyl-[acyl-carrier protein] in the cytosol. (3R)-3-Hydroxybutanoyl-[acyl-carrier-protein] hydro-lyase (EC 4.2.1.58), no gene assigned.
- NADPH + H+ + 3-oxohexadecanoyl-acp => NADP + R-3-hydroxypalmitoyl-acyl-carrierprotein- in the cytosol. (3R)-3-Hydroxypalmitoyl-[acyl-carrier-protein]:NADP+ oxidoreductase (EC 1.1.1.100, 2.3.1.85, 2.3.1.86), no gene assigned.
- R-3-hydroxypalmitoyl-acyl-carrierprotein- <=> H2O + (2E)-Hexadecenoyl-[acp] in the cytosol. (3R)-3-Hydroxypalmitoyl-[acyl-carrier-protein] hydro-lyase (EC 2.3.1.85, 2.3.1.86, 4.2.1.61), no gene assigned.
- NADPH + H+ + 3-Oxohexanoyl-[acp] => NADP + D-3-Hydroxyhexanoyl-[acp] in the cytosol. (3R)-3-Hydroxyhexanoyl-[acyl-carrier-protein]:NADP+ oxidoreductase (EC 1.1.1.100, 2.3.1.85, 2.3.1.86), no gene assigned.
- D-3-Hydroxyhexanoyl-[acp] <=> H2O + (2E)-Hexenoyl-[acp] in the cytosol. (3R)-3-Hydroxybutanoyl-[acyl-carrier-protein] hydro-lyase (EC 2.3.1.85, 2.3.1.86, 4.2.1.58), no gene assigned.
- NADPH + H+ + 3-oxodecanoyl-acp => NADP + (R)-3-Hydroxydecanoyl-[acyl-carrier protein] in the cytosol. (3R)-3-Hydroxydecanoyl-[acyl-carrier-protein]:NADP+ oxidoreductase (EC 1.1.1.100, 2.3.1.85, 2.3.1.86), no gene assigned.
- (R)-3-Hydroxydecanoyl-[acyl-carrier protein] <=> H2O + (2E)-Decenoyl-[acp] in the cytosol. (3R)-3-Hydroxybutanoyl-[acyl-carrier-protein] hydro-lyase (EC 2.3.1.85, 2.3.1.86, 4.2.1.58, 4.2.1.60, 4.2.1.61), no gene assigned.
- NADP + (R)-3-Hydroxybutanoyl-[acyl-carrier protein] <=> NADPH + H+ + Acetoacetyl-ACP in the cytosol. (3R)-3-Hydroxybutanoyl-[acyl-carrier protein]:NADP+ oxidoreductase (EC 1.1.1.100, 2.3.1.85, 2.3.1.86), no gene assigned.
- NADPH + H+ + 3-oxododecanoyl-acp => NADP + D-3-Hydroxydodecanoyl-[acp] in the cytosol. (3R)-3-Hydroxydodecanoyl-[acyl-carrier-protein]:NADP+ oxidoreductase (EC 1.1.1.100, 2.3.1.85, 2.3.1.86), no gene assigned.
- D-3-Hydroxydodecanoyl-[acp] <=> H2O + (2E)-Dodecenoyl-[acp] in the cytosol. (3R)-3-Hydroxybutanoyl-[acyl-carrier-protein] hydro-lyase (EC 2.3.1.85, 2.3.1.86, 4.2.1.58, 4.2.1.60, 4.2.1.61), no gene assigned.
- NADPH + H+ + 3-oxooctanoyl-acp => NADP + (R)-3-Hydroxyoctanoyl-[acyl-carrier protein] in the cytosol. (3R)-3-Hydroxyoctanoyl-[acyl-carrier-protein]:NADP+ oxidoreductase (EC 1.1.1.100, 2.3.1.85, 2.3.1.86), no gene assigned.
- (R)-3-Hydroxyoctanoyl-[acyl-carrier protein] <=> H2O + (2E)-Octenoyl-[acp] in the cytosol. (3R)-3-Hydroxybutanoyl-[acyl-carrier-protein] hydro-lyase (EC 2.3.1.85, 2.3.1.86, 4.2.1.58, 4.2.1.59, 4.2.1.61), no gene assigned.
- NADPH + H+ + 3-oxotetradecanoyl-acp => NADP + HMA in the cytosol. (3R)-3-Hydroxytetradecanoyl-[acyl-carrier-protein]:NADP+ (EC 1.1.1.100, 2.3.1.85, 2.3.1.86), no gene assigned.
- HMA <=> H2O + (2E)-Tetradecenoyl-[acp] in the cytosol. (3R)-3-Hydroxypalmitoyl-[acyl-carrier-protein] hydro-lyase (EC 2.3.1.85, 2.3.1.86, 4.2.1.61), no gene assigned.
- NADPH + H+ + 3-Oxostearoyl-[acp] => NADP + 3-Hydroxystearoyl-[acp] in the cytosol. 3oxoacyl-acp reductase (c18:0) (EC 1.1.1.100), no gene assigned.
- H2O + (2E)-Octadecenoyl-[acp] => 3-Hydroxystearoyl-[acp] in the cytosol. 3hydroxyacyl-acp dehydratase (c18:0) (EC 4.2.1.-), no gene assigned.

Subsystem: Fatty acid biosynthesis